Organism: Lactococcus termiticola. Proteins placed by automatic annotation (unreviewed entries).

Sub-pathway: L-seryl-tRNA(Sec) from L-serine and tRNA(Sec)
Step 1 of 1: serine--tRNA ligase (EC 6.1.1.11). Genes: serS (NtB2_01558, A0A2R5HH73)
  tRNA(Ser) + L-serine + ATP = L-seryl-tRNA(Ser) + AMP + diphosphate + H(+) [RHEA:12292]
  tRNA(Sec) + L-serine + ATP = L-seryl-tRNA(Sec) + AMP + diphosphate + H(+) [RHEA:42580]

Pathway: selenocysteinyl-tRNA(Sec) biosynthesis (aminoacyl-trna biosynthesis) in Lactococcus termiticola.
